One subsystem of EMBL GEMs Nitratiruptor tergarcus DSM 16512, a genome-scale metabolic model of Nitratiruptor tergarcus DSM 16512: 6 reactions and 7 genes.
The model file names no subsystems; reactions are grouped by the subsystem or pathway that their identifiers have in BiGG, VMH, KEGG or MetaCyc, so a group may be only a fragment of its pathway.

1. Alanine racemase, EC 5.1.1.1
   L-Alanine ⇌ D-Alanine  (cytosol)
   Genes: WP_084275273.1

2. L-alanine transaminase, EC 2.6.1.2
   2-Oxoglutarate + L-Alanine ⇌ L-Glutamate + Pyruvate  (cytosol)
   Genes: WP_084274649.1 or WP_084276163.1

3. Aspartate transaminase, EC 2.6.1.1
   2-Oxoglutarate + L-Aspartate ⇌ L-Glutamate + Oxaloacetate  (cytosol)
   Genes: WP_084275812.1 or WP_084276163.1

4. L-asparaginase, EC 3.5.1.38
   L-Asparagine + H2O → L-Aspartate + Ammonium  (cytosol)
   Genes: WP_084276529.1

5. Asparagine synthase (glutamine-hydrolysing), EC 6.3.5.4
   L-Aspartate + ATP + L-Glutamine + H2O → AMP + L-Asparagine + L-Glutamate + H+ + Diphosphate  (cytosol)
   Genes: WP_084276518.1

6. L-aspartate oxidase, EC 1.4.3.2
   L-Aspartate + H2O + O2 → Hydrogen peroxide + Ammonium + Oxaloacetate  (cytosol)
   Genes: WP_084276469.1

Subsystem: Alanine and Aspartate Metabolism